Pathway: Nicotinate and nicotinamide metabolism - Candidatus Nitrosotenuis cloacae
KEGG pathway tah00760
Organism: Candidatus Nitrosotenuis cloacae (Prokaryotes > Archaea > Nitrososphaerota > Nitrosotenuis)
Genes are placed on KEGG's reference pathway by orthology. The organism may not use every step.
Class: Metabolism > Metabolism of cofactors and vitamins

NAD biosynthesis, aspartate => quinolinate => NAD (module M00115, partly present)
1. L-Aspartate => Iminoaspartate. L-Aspartate + NAD+ <=> Iminoaspartate + NADH + H+ (R07410, EC 1.4.1.21). Catalysed by aspartate dehydrogenase: SU86_009275. Alternatively: L-Aspartate + NADP+ <=> Iminoaspartate + NADPH + H+ (R07407, EC 1.4.1.21). Catalysed by aspartate dehydrogenase: SU86_009275.
2. Iminoaspartate => Quinolinate. Quinolinate + 2 H2O + Orthophosphate <=> Iminoaspartate + Glycerone phosphate (R04292, EC 2.5.1.72). Catalysed by quinolinate synthase: SU86_009280.
3. Quinolinate => Nicotinate D-ribonucleotide. Nicotinate D-ribonucleotide + Diphosphate + CO2 <=> Quinolinate + 5-Phospho-alpha-D-ribose 1-diphosphate (R03348, EC 2.4.2.19). Catalysed by nicotinate-nucleotide pyrophosphorylase (carboxylating): SU86_000025.
4. Nicotinate D-ribonucleotide <=> Deamino-NAD+. ATP + Nicotinate D-ribonucleotide <=> Diphosphate + Deamino-NAD+ (R03005, EC 2.7.7.1). Catalysed by nicotinamide-nucleotide adenylyltransferase: SU86_006080.
5. Deamino-NAD+ => NAD+. ATP + Deamino-NAD+ + Ammonia <=> AMP + Diphosphate + NAD+ (R00189, EC 6.3.1.5). Catalysed by NAD+ synthase: SU86_001230.

Further reactions
- Nicotinamide D-ribonucleotide <=> NAD+. ATP + Nicotinamide D-ribonucleotide <=> Diphosphate + NAD+ (R00137, EC 2.7.7.1). Catalysed by nicotinamide-nucleotide adenylyltransferase: SU86_006080.
- NAD+ => NADP+. ATP + NAD+ <=> ADP + NADP+ (R00104, EC 2.7.1.23). Catalysed by NAD+ kinase: SU86_003850, SU86_001545.
- NAD+ => Nicotinamide. NAD+ + Histone N6-acetyl-L-lysine + H2O <=> Nicotinamide + Histone-L-lysine + O-Acetyl-ADP-ribose + H+ (R10633, EC 2.3.1.286). Catalysed by NAD-dependent protein deacetylase/lipoamidase: SU86_006110.
- NAD+ => Nicotinamide. NAD+ + Protein N6-acetyl-L-lysine + H2O <=> Nicotinamide + Protein lysine + O-Acetyl-ADP-ribose + H+ (R10634, EC 2.3.1.286). Catalysed by NAD-dependent protein deacetylase/lipoamidase: SU86_006110.
